KBase model GCF_001412615.1: Alanine, aspartate and glutamate metabolism
Organism: Pyrodictium delaneyi
9 reactions and 11 genes.
The model file names no subsystems; reactions are grouped by the subsystem or pathway that their identifiers have in BiGG, VMH, KEGG or MetaCyc, so a group may be only a fragment of its pathway.

reaction | equation | compartment | EC | gene rule | PMID
L-Citrulline:L-aspartate ligase (AMP-forming) | ATP + L-Aspartate + Citrulline <=> PPi + AMP + 2 H+ + L-Argininosuccinate | cytosol | 6.3.4.5 | Pyrde_RS01880 | -
2-(Nomega-L-arginino)succinate arginine-lyase (fumarate-forming) | L-Argininosuccinate <=> L-Arginine + Fumarate | cytosol | 4.3.2.1 | Pyrde_RS01875 | -
L-glutamine:D-fructose-6-phosphate isomerase (deaminating) | L-Glutamine + D-fructose-6-phosphate <=> L-Glutamate + D-Glucosamine phosphate | cytosol | 2.6.1.16 | glmS | -
L-Glutamate:NAD+ oxidoreductase (deaminating) | H2O + NAD + L-Glutamate <=> NADH + NH3 + 2-Oxoglutarate + H+ | cytosol | 1.4.1.2, 1.4.1.3, 1.4.1.4 | Pyrde_RS08085 | -
L-Glutamate:NADP+ oxidoreductase (deaminating) | H2O + NADP + L-Glutamate <=> NADPH + NH3 + 2-Oxoglutarate + H+ | cytosol | 1.4.1.3, 1.4.1.4 | Pyrde_RS08085 | -
L-Aspartate:2-oxoglutarate aminotransferase | 2-Oxoglutarate + L-Aspartate <=> L-Glutamate + Oxaloacetate | cytosol | 2.6.1.1 | Pyrde_RS01610 and Pyrde_RS04135 and Pyrde_RS04680 | -
L-Glutamate:ammonia ligase (ADP-forming) | ATP + NH3 + L-Glutamate => ADP + Phosphate + L-Glutamine + H+ | cytosol | 6.3.1.2 | glnA | -
L-Glutamate:NADP+ oxidoreductase (transaminating) | NADP + 2 L-Glutamate <=> NADPH + 2-Oxoglutarate + L-Glutamine + H+ | cytosol | 1.4.1.13 | Pyrde_RS09135 and Pyrde_RS01435 and Pyrde_RS01440 | -
L-aspartate:L-glutamine amido-ligase (AMP-forming) | H2O + ATP + L-Aspartate + L-Glutamine => PPi + AMP + L-Glutamate + 2 H+ + L-Asparagine | cytosol | 6.3.5.4 | - | -

Genes: Pyrde_RS01875, glmS, Pyrde_RS08085, glnA, Pyrde_RS01610, Pyrde_RS04135, Pyrde_RS04680, Pyrde_RS01880, Pyrde_RS09135, Pyrde_RS01435, Pyrde_RS01440